# RNA polymerase - Campylobacter porcelli
KEGG pathway camy03020
Organism: Campylobacter porcelli (Prokaryotes > Bacteria > Campylobacterota > Campylobacter)
Derived from the reference map by orthology, which does not show that the pathway is active here.
Class: Genetic Information Processing > Transcription

## Genes
- rpoA (CSUIS_1597): DNA-directed RNA polymerase subunit alpha [K03040; EC 2.7.7.6]
- rpoB (CSUIS_0598): DNA-directed RNA polymerase subunit beta [K03043; EC 2.7.7.6]
- rpoC (CSUIS_0599): DNA-directed RNA polymerase subunit beta' [K03046; EC 2.7.7.6]
- rpoZ (CSUIS_0707): DNA-directed RNA polymerase subunit omega [K03060; EC 2.7.7.6]
